Organism: Christiangramia fulva. Proteins placed by automatic annotation (unreviewed entries).

Sub-pathway: 3-deoxy-D-manno-octulosonate from D-ribulose 5-phosphate
Step 2 of 3: 3-deoxy-8-phosphooctulonate synthase (EC 2.5.1.55). Genes: C7S20_01125 (A0A2R3Z132)
  D-arabinose 5-phosphate + phosphoenolpyruvate + H2O = 3-deoxy-alpha-D-manno-2-octulosonate-8-phosphate + phosphate [RHEA:14053]

Pathway: 3-deoxy-D-manno-octulosonate biosynthesis (carbohydrate biosynthesis) in Christiangramia fulva.
